# Cellular respiration > oxidative phosphorylation > cytochrome c oxidase complex > accessory assembly components > component COX16

Organism: Salvia bowleyana
Source: MapMan bin assignment (PLAZA 5.0)

Genes assigned to this bin (1):
- SalBow4G2149

Identifier: 2.4.5.2.4
Parent bin: Cellular respiration > oxidative phosphorylation > cytochrome c oxidase complex > accessory assembly components
